C5-Branched dibasic acid metabolism - Carya illinoinensis (pecan)
KEGG pathway cill00660
Organism: Carya illinoinensis (pecan) (Eukaryotes > Plants > Eudicots > Walnut family)
The steps and any description are KEGG's general ones. This genome's genes are matched to them by orthology.
Class: Metabolism > Carbohydrate metabolism

Isoleucine biosynthesis, pyruvate => 2-oxobutanoate (module M00535, partly present)
1) Pyruvate => (R)-2-Methylmalate. Reaction R07399. No gene is listed for this step.
2) (R)-2-Methylmalate <=> 2-Methylmaleate. (R)-2-Methylmalate <=> 2-Methylmaleate + H2O (R03896, EC 4.2.1.35). Catalysed by 3-isopropylmalate/(R)-2-methylmalate dehydratase large subunit: 122276346, 122300630, 122301851; 3-isopropylmalate/(R)-2-methylmalate dehydratase small subunit: 122299164.
3) 2-Methylmaleate <=> D-erythro-3-Methylmalate. 2-Methylmaleate + H2O <=> D-erythro-3-Methylmalate (R03898, EC 4.2.1.35). Catalysed by 3-isopropylmalate/(R)-2-methylmalate dehydratase large subunit: 122276346, 122300630, 122301851; 3-isopropylmalate/(R)-2-methylmalate dehydratase small subunit: 122299164.
4) D-erythro-3-Methylmalate <=> 2-Oxobutanoate. 2-Oxobutanoate + CO2 + NADH + H+ <=> D-erythro-3-Methylmalate + NAD+ (R00994, EC 1.1.1.85). Catalysed by 3-isopropylmalate dehydrogenase: 122284773.

Further reactions
- Pyruvate => (S)-2-Acetolactate. (S)-2-Acetolactate + CO2 <=> 2 Pyruvate (R00226, EC 2.2.1.6). Catalysed by acetolactate synthase I/II/III large subunit: 122281159; acetolactate synthase I/III small subunit: 122278576, 122317180.
